Pathway: Streptomycin biosynthesis - Nocardioides baekrokdamisoli
KEGG pathway nbe00521
Organism: Nocardioides baekrokdamisoli (Prokaryotes > Bacteria > Actinomycetota > Nocardioides)
Genes are placed on KEGG's reference pathway by orthology. The organism may not use every step.
Class: Metabolism > Biosynthesis of other secondary metabolites

Streptomycin is an aminocyclitol-aminoglycoside antibiotic produced by Streptomyces griseus. Streptomycin consists of aminocyclitol (streptidine), 6-deoxyhexose (streptose), and N-methyl-L-glucosamine moieties, which are formed by independent biosynthetic pathways. All of the moieties are derived from D-glucose. The streptidine moiety is synthesized via myo-inositol, which is then oxidized at C-1 and transaminated to give scyllo-inosamine. After phosphorylation, the compound is transamidinated by arginine. The same procedure is repeated at the C-3 position. The streptose moiety is made from D-glucose via a dTDP-glucose pathway. The exact biosynthetic route for the N-methyl-L-glucosamine moiety is unknown, though the biosynthetic gene cluster have been proposed.

dTDP-L-Rha biosynthesis, Glc-1P => dTDP-L-Rha (module M00793, complete in this genome):
(1) D-Glucose 1-phosphate => dTDP-glucose. dTTP + D-Glucose 1-phosphate <=> Diphosphate + dTDP-glucose (R02328, EC 2.7.7.24). Catalysed by glucose-1-phosphate thymidylyltransferase: Back2_13500.
(2) dTDP-glucose => dTDP-4-oxo-6-deoxy-D-glucose. dTDP-glucose <=> dTDP-4-oxo-6-deoxy-D-glucose + H2O (R06513, EC 4.2.1.46). Catalysed by dTDP-glucose 4,6-dehydratase: Back2_13510.
(3) dTDP-4-oxo-6-deoxy-D-glucose <=> dTDP-4-dehydro-beta-L-rhamnose (R06514, EC 5.1.3.13). Catalysed by dTDP-4-dehydrorhamnose 3,5-epimerase/reductase: Back2_13530.
(4) dTDP-4-dehydro-beta-L-rhamnose => dTDP-L-rhamnose. dTDP-L-rhamnose + NADP+ <=> dTDP-4-dehydro-beta-L-rhamnose + NADPH + H+ (R02777, EC 1.1.1.133). Catalysed by dTDP-4-dehydrorhamnose 3,5-epimerase/reductase: Back2_13530.

Further reactions:
* D-Glucose 6-phosphate <=> 1D-myo-Inositol 3-phosphate (R07324, EC 5.5.1.4). Catalysed by myo-inositol-1-phosphate synthase: ino1 (Back2_16910).
* 1D-myo-Inositol 3-phosphate => myo-Inositol. 1D-myo-Inositol 3-phosphate + H2O <=> myo-Inositol + Orthophosphate (R01187, EC 3.1.3.25). Catalysed by myo-inositol-1(or 4)-monophosphatase: Back2_02490.
* D-Glucose => D-Glucose 6-phosphate. ATP + D-Glucose <=> ADP + D-Glucose 6-phosphate (R00299, EC 2.7.1.2). Catalysed by glucokinase: Back2_25860, Back2_25870.

Compounds on the reference map, across all species:
D-Glucose; D-Glucose 6-phosphate; D-Glucose 1-phosphate; myo-Inositol; Streptomycin; dTDP-4-dehydro-beta-L-rhamnose; 2,4,6/3,5-Pentahydroxycyclohexanone; dTDP-glucose; Streptidine 6-phosphate; Streptomycin 6-phosphate; 1-Amino-1-deoxy-scyllo-inositol; Dihydrostreptomycin 6-phosphate; 1-Amino-1-deoxy-scyllo-inositol 4-phosphate; 1-Guanidino-1-deoxy-scyllo-inositol 4-phosphate; 1D-1-Guanidino-3-amino-1,3-dideoxy-scyllo-inositol; dTDP-L-rhamnose; dTDP-L-dihydrostreptose; 1D-myo-Inositol 3-phosphate; 1-Guanidino-1-deoxy-scyllo-inositol; 1D-1-Guanidino-1-deoxy-3-dehydro-scyllo-inositol; O-(1->4)-alpha-L-Dihydrostreptosyl-streptidine 6-phosphate; NDP-N-methyl-L-glucosamine; N1-Amidinostreptamine 6-phosphate; dTDP-4-oxo-6-deoxy-D-glucose

Modules complete in this genome:
* dTDP-L-Rha biosynthesis, Glc-1P => dTDP-L-Rha (M00793)

Related pathways:
* Polyketide sugar unit biosynthesis
